Pyridoxal phosphate biosynthesis in Beggiatoa leptomitoformis D-402

Genome GCF_001305575.3 (Gammaproteobacteria); 4 of 8 orthologous groups present.

- dxs, Deoxyxylulose-5-phosphate synthase (COG1154; EC 2.2.1.7): AL038_RS03930 (WP_101539100.1, 639 aa)
- pdxA, 4-hydroxy-L-threonine phosphate dehydrogenase PdxA (COG1995; EC 1.1.1.262): AL038_RS09110 (WP_062152054.1, 329 aa)
- pdxJ, Pyridoxine 5'-phosphate synthase PdxJ (COG0854; EC 2.6.99.2): AL038_RS10265 (WP_062152499.1, 252 aa)
- pdxH, Pyridoxine/pyridoxamine 5'-phosphate oxidase (COG0259; EC 1.4.3.5): AL038_RS01575 (WP_062148024.1, 204 aa)
Not found in this genome: PdxB (COG1052), pdxK (COG2240), SNZ1 (COG0214), SNZ2 (COG0311)
